A KEGG organism pathway
Organism: Vibrio iocasae (Prokaryotes > Bacteria > other Gammaproteobacteria > Vibrio)
Genes are placed on KEGG's reference pathway by orthology. The organism may not use every step.
Only part of this genome's gene assignments is listed here.

Reactions:
L-Tyrosine <=> 3-(4-Hydroxyphenyl)pyruvate. L-Tyrosine + 2-Oxoglutarate <=> 3-(4-Hydroxyphenyl)pyruvate + L-Glutamate (R00734, EC 2.6.1.9). Catalysed by histidinol-phosphate aminotransferase: hisC (SNR28_15110).
Prephenate => 3-(4-Hydroxyphenyl)pyruvate. Prephenate + NAD+ <=> 3-(4-Hydroxyphenyl)pyruvate + CO2 + NADH + H+ (R01728, EC 1.3.1.12). Catalysed by chorismate mutase / prephenate dehydrogenase: tyrA (SNR28_23120).

Name of this pathway: Novobiocin biosynthesis - Vibrio iocasae
KEGG pathway vic00401
Class: Metabolism > Biosynthesis of other secondary metabolites
